# Pyrimidine metabolism - Caenibius sp. WL
KEGG pathway caen00240
Organism: Caenibius sp. WL (Prokaryotes > Bacteria > Alphaproteobacteria > Caenibius)
Projected from a reference pathway through KEGG orthologs, so not all of it need apply to this organism.
Class: Metabolism > Nucleotide metabolism

Pyrimidine deoxyribonucleotide biosynthesis, UDP => dTTP (module M00938, complete in this genome)
(1) UDP => dUDP. dUDP + Thioredoxin disulfide + H2O <=> Thioredoxin + UDP (R02018, EC 1.17.4.1). Catalysed by ribonucleoside-diphosphate reductase alpha chain: K5X80_03345; ribonucleoside-diphosphate reductase beta chain: K5X80_03335.
(2) dUDP <=> dUTP. ATP + dUDP <=> ADP + dUTP (R02331, EC 2.7.4.6). Catalysed by nucleoside-diphosphate kinase: ndk (K5X80_06825).
(3) dUTP => dUMP. dUTP + H2O <=> dUMP + Diphosphate (R02100, EC 3.6.1.23). Catalysed by dUTP diphosphatase: dut (K5X80_16705).
(4) dUMP => dTMP. dUMP + 5,10-Methylenetetrahydrofolate <=> Dihydrofolate + dTMP (R02101, EC 2.1.1.45). Catalysed by thymidylate synthase: thyA (K5X80_11235).
(5) dTMP => dTDP. ATP + dTMP <=> ADP + dTDP (R02094, EC 2.7.4.9). Catalysed by dTMP kinase: tmk (K5X80_10185).
(6) dTDP <=> dTTP. ATP + dTDP <=> ADP + dTTP (R02093, EC 2.7.4.6). Catalysed by nucleoside-diphosphate kinase: ndk.

Pyrimidine ribonucleotide biosynthesis, UMP => UDP/UTP,CDP/CTP (module M00052, complete in this genome)
(1) UMP <=> UDP. ATP + UMP <=> ADP + UDP (R00158, EC 2.7.4.22). Catalysed by uridylate kinase: pyrH (K5X80_11755).
(2) UDP <=> UTP. ATP + UDP <=> ADP + UTP (R00156, EC 2.7.4.6). Catalysed by nucleoside-diphosphate kinase: ndk.
(3) UTP => CTP. ATP + UTP + Ammonia <=> ADP + Orthophosphate + CTP (R00571, EC 6.3.4.2). Catalysed by CTP synthase: K5X80_09855. Alternatively: ATP + UTP + L-Glutamine + H2O <=> ADP + Orthophosphate + CTP + L-Glutamate (R00573, EC 6.3.4.2). Catalysed by CTP synthase: K5X80_09855.
(4) CTP <=> CDP. ATP + CDP <=> ADP + CTP (R00570, EC 2.7.4.6). Catalysed by nucleoside-diphosphate kinase: ndk.

Deoxyribonucleotide biosynthesis, ADP/GDP/CDP/UDP => dATP/dGTP/dCTP/dUTP (module M00053, complete in this genome)
(1) ADP => dADP. dADP + Thioredoxin disulfide + H2O <=> Thioredoxin + ADP (R02017, EC 1.17.4.1). Catalysed by ribonucleoside-diphosphate reductase alpha chain: K5X80_03345; ribonucleoside-diphosphate reductase beta chain: K5X80_03335.
(2) dADP => dATP. ATP + dADP <=> ADP + dATP (R01137, EC 2.7.4.6). Catalysed by nucleoside-diphosphate kinase: ndk.
(3) New starting compound: GDP => dGDP. dGDP + Thioredoxin disulfide + H2O <=> GDP + Thioredoxin (R02019, EC 1.17.4.1). Catalysed by ribonucleoside-diphosphate reductase alpha chain: K5X80_03345; ribonucleoside-diphosphate reductase beta chain: K5X80_03335.
(4) dGDP => dGTP. ATP + dGDP <=> ADP + dGTP (R01857, EC 2.7.4.6). Catalysed by nucleoside-diphosphate kinase: ndk.
(5) New starting compound: CDP => dCDP. dCDP + Thioredoxin disulfide + H2O <=> Thioredoxin + CDP (R02024, EC 1.17.4.1). Catalysed by ribonucleoside-diphosphate reductase alpha chain: K5X80_03345; ribonucleoside-diphosphate reductase beta chain: K5X80_03335.
(6) dCDP <=> dCTP. ATP + dCDP <=> ADP + dCTP (R02326, EC 2.7.4.6). Catalysed by nucleoside-diphosphate kinase: ndk.
(7) New starting compound: UDP => dUDP. Reaction R02018 (K5X80_03345, K5X80_03335), as in step 1 of module M00938.
(8) dUDP <=> dUTP. Reaction R02331 (ndk), as in step 2 of module M00938.

De novo pyrimidine biosynthesis, glutamine (+ PRPP) => UMP (module M00051, partly present)
(1) L-Glutamine => Carbamoyl phosphate. 2 ATP + L-Glutamine + HCO3- + H2O <=> 2 ADP + Orthophosphate + L-Glutamate + Carbamoyl phosphate (R00575, EC 6.3.5.5). Catalysed by carbamoyl-phosphate synthase large subunit: carB (K5X80_10795); carbamoyl-phosphate synthase small subunit: carA (K5X80_10800).
(2) Carbamoyl phosphate => N-Carbamoyl-L-aspartate. Carbamoyl phosphate + L-Aspartate <=> Orthophosphate + N-Carbamoyl-L-aspartate (R01397, EC 2.1.3.2). Catalysed by aspartate carbamoyltransferase catalytic subunit: K5X80_15705.
(3) N-Carbamoyl-L-aspartate <=> (S)-Dihydroorotate. (S)-Dihydroorotate + H2O <=> N-Carbamoyl-L-aspartate (R01993, EC 3.5.2.3). Catalysed by dihydroorotase: K5X80_12050, K5X80_15700.
(4) (S)-Dihydroorotate <=> Orotate. (S)-Dihydroorotate + Quinone <=> Orotate + Hydroquinone (R01868, EC 1.3.5.2). Catalysed by dihydroorotate dehydrogenase: K5X80_02465.
(5) Orotate + 5-Phospho-alpha-D-ribose 1-diphosphate <=> Orotidine 5'-phosphate. Orotidine 5'-phosphate + Diphosphate <=> Orotate + 5-Phospho-alpha-D-ribose 1-diphosphate (R01870, EC 2.4.2.10). Catalysed by orotate phosphoribosyltransferase: pyrE (K5X80_12165).
(6) Orotidine 5'-phosphate => UMP. Orotidine 5'-phosphate <=> UMP + CO2 (R00965, EC 4.1.1.23). Catalysed by orotidine-5'-phosphate decarboxylase: pyrF (K5X80_09030).

Further reactions
* 3-Oxopropanoate => 3-Hydroxypropanoate. 3-Hydroxypropanoate + NADP+ <=> 3-Oxopropanoate + NADPH + H+ (R09289, EC 1.1.1.-). Catalysed by 3-hydroxypropanoate dehydrogenase: K5X80_07985.
* UMP => Uridine. UMP + H2O <=> Uridine + Orthophosphate (R00963, EC 3.1.3.5). Catalysed by 5'/3'-nucleotidase: surE (K5X80_15730).
* dUMP => dUDP. ATP + dUMP <=> ADP + dUDP (R02098, EC 2.7.4.9). Catalysed by dTMP kinase: tmk.
* dUMP => Deoxyuridine. dUMP + H2O <=> Deoxyuridine + Orthophosphate (R02102, EC 3.1.3.5). Catalysed by 5'/3'-nucleotidase: surE.
* dTMP => Thymidine. dTMP + H2O <=> Thymidine + Orthophosphate (R01569, EC 3.1.3.5). Catalysed by 5'/3'-nucleotidase: surE.
* dTTP => dTMP. dTTP + H2O <=> dTMP + Diphosphate (R11323, EC 3.6.1.9, 3.6.1.-). Catalysed by nucleoside triphosphate diphosphatase: mazG (K5X80_10155); nucleoside triphosphate pyrophosphatase: K5X80_02315, K5X80_07310.
* UTP => UMP. UTP + H2O <=> UMP + Diphosphate (R00662, EC 3.6.1.9, 3.6.1.-). Catalysed by nucleoside triphosphate diphosphatase: mazG; nucleoside triphosphate pyrophosphatase: K5X80_02315, K5X80_07310.
* CTP => CMP. CTP + H2O <=> CMP + Diphosphate (R00515, EC 3.6.1.9, 3.6.1.-). Catalysed by nucleoside triphosphate diphosphatase: mazG; nucleoside triphosphate pyrophosphatase: K5X80_02315, K5X80_07310.
* CMP => Cytidine. CMP + H2O <=> Cytidine + Orthophosphate (R00511, EC 3.1.3.5). Catalysed by 5'/3'-nucleotidase: surE.
* CMP <=> CDP. ATP + CMP <=> ADP + CDP (R00512, EC 2.7.4.25). Catalysed by CMP/dCMP kinase: K5X80_09130.
* dCMP => Deoxycytidine. dCMP + H2O <=> Deoxycytidine + Orthophosphate (R01664, EC 3.1.3.5). Catalysed by 5'/3'-nucleotidase: surE.
* dCMP <=> dCDP. ATP + dCMP <=> ADP + dCDP (R01665, EC 2.7.4.25). Catalysed by CMP/dCMP kinase: K5X80_09130.
* 2'-Deoxy-5-hydroxymethylcytidine-5'-diphosphate => 2'-Deoxy-5-hydroxymethylcytidine-5'-triphosphate. 2'-Deoxy-5-hydroxymethylcytidine-5'-diphosphate + ATP <=> 2'-Deoxy-5-hydroxymethylcytidine-5'-triphosphate + ADP (R00139, EC 2.7.4.6). Catalysed by nucleoside-diphosphate kinase: ndk.
* Deoxycytidine => Deoxyuridine. Deoxycytidine + H2O <=> Deoxyuridine + Ammonia (R02485, EC 3.5.4.5). Catalysed by cytidine deaminase: K5X80_00125.
* dCTP => dUTP. dCTP + H2O <=> dUTP + Ammonia (R02325, EC 3.5.4.13). Catalysed by dCTP deaminase: dcd (K5X80_01405).
* Cytidine => Uridine. Cytidine + H2O <=> Uridine + Ammonia (R01878, EC 3.5.4.5). Catalysed by cytidine deaminase: K5X80_00125.
* 3'-UMP => Uridine. 3'-UMP + H2O <=> Uridine + Orthophosphate (R01877, EC 3.1.3.6). Catalysed by 5'/3'-nucleotidase: surE.
* 3'-CMP => Cytidine. 3'-CMP + H2O <=> Cytidine + Orthophosphate (R02370, EC 3.1.3.6). Catalysed by 5'/3'-nucleotidase: surE.

Compounds on the reference map, across all species
UDP; DNA; RNA; CMP; CTP; L-Glutamine; UTP; Urea; beta-Alanine; UMP; Uracil; CDP; 5-Phospho-alpha-D-ribose 1-diphosphate; Carbamoyl phosphate; Thymine; Thymidine; 3-Oxopropanoate; dCMP; Orotate; Uridine; (S)-Dihydroorotate; dTDP; dTMP; dUMP; Cytosine; Malonate; 5,6-Dihydrouracil; N-Carbamoyl-L-aspartate; dCTP; dTTP; dUTP; Cytidine; Deoxyuridine; 2-Deoxy-D-ribose 1-phosphate; dCDP; Barbiturate; Deoxycytidine; 3',5'-Cyclic CMP; 3-Hydroxypropanoate; Orotidine 5'-phosphate; Pseudouridine 5'-phosphate; (R)-3-Amino-2-methylpropanoate; dUDP; 3'-UMP; Carbamate; Pseudouridine; Methylmalonate; 2',3'-Cyclic CMP; 2',3'-Cyclic UMP; 5-Methylcytosine; 3-Ureidopropionate; 5-Hydroxymethyldeoxycytidylate; 5-Methylbarbiturate; 3'-CMP; P1,P4-Bis(5'-uridyl) tetraphosphate; 2'-Deoxy-5-hydroxymethylcytidine-5'-diphosphate; 2'-Deoxy-5-hydroxymethylcytidine-5'-triphosphate; 3-Oxo-3-ureidopropanoate; (Z)-3-Ureidoacrylate peracid; (Z)-3-Peroxyaminoacrylate; Aminoacrylate; Ureidoacrylate; 3-Oxo-3-ureidoisobutyrate; (R)-5,6-Dihydrothymine; (R)-3-Ureidoisobutyrate; 3',5'-Cyclic UMP

Modules complete in this genome
* Pyrimidine ribonucleotide biosynthesis, UMP => UDP/UTP,CDP/CTP (M00052)
* Deoxyribonucleotide biosynthesis, ADP/GDP/CDP/UDP => dATP/dGTP/dCTP/dUTP (M00053)
* Pyrimidine deoxyribonucleotide biosynthesis, UDP => dTTP (M00938)

Related pathways
* Pentose phosphate pathway; Arginine biosynthesis; Alanine, aspartate and glutamate metabolism; Valine, leucine and isoleucine degradation; beta-Alanine metabolism
